Organism: Thermosynechococcus sichuanensis E542. Proteins placed by automatic annotation (unreviewed entries).

Sub-pathway: D-alanine from L-alanine
Step 1 of 1: alanine racemase (EC 5.1.1.1). Genes: D3A95_06840 (A0A7D6ERM5)
  L-alanine = D-alanine [RHEA:20249]

Pathway: D-alanine biosynthesis (amino-acid biosynthesis) in Thermosynechococcus sichuanensis E542.
